Organism: Populus trichocarpa
Source: MapMan bin assignment (PLAZA 5.0)

Subgroup 1 (1):
- LOC18098832 (kinesin-like protein KIN-1)

Subgroup 2 (6):
- LOC7488589 (kinesin-like protein KIN-12B)
- LOC18098038 (kinesin-like protein KIN-12E)
- LOC7460104 (kinesin-like protein KIN-12E)
- LOC7485075 (kinesin-like protein KIN-12F)
- LOC7468484 (kinesin-like protein KIN-12B)
- LOC18097837 (kinesin-like protein KIN-12D)

Subgroup 3 (6):
LOC18101778, LOC18101800, LOC7470552, LOC7476279, LOC7478394, LOC7496691

Subgroup 4 (26):
LOC7453872 LOC7470919 LOC7490774 LOC18103533 LOC7481752 LOC18103447 LOC7467223 LOC18098713 LOC7495299 LOC18095887 LOC18110961 LOC18098625 LOC7470959 LOC7472765 LOC7491373 LOC18099832 LOC7471697 Potri.006G048650 LOC7480361 LOC7461337 LOC18101237 LOC7478854 LOC7491283 LOC7458176 LOC7487074
LOC7481709

Subgroup 5 (6):
LOC7465814, LOC7468436, LOC7478097, LOC7488906, LOC7494012, Potri.008G035400

Subgroup 6 (5):
LOC18099721, LOC18104854, LOC7461824, LOC7462865, LOC7483099

Subgroup 7 (6):
LOC7489284 LOC18106196 LOC7454913 LOC7485736 LOC7465282 LOC7492246

Subgroup 8 (1):
LOC7482396

Subgroup 9 (15):
- LOC18099220 (kinesin-like protein KIN-7C)
- LOC18100283 (kinesin-like protein NACK2)
- LOC18101231 (kinesin-like protein KIN-7G)
- LOC7453601 (kinesin-like protein KIN-7E)
- LOC7453885 (kinesin-like protein NACK1)
- LOC7455631 (kinesin-like protein KIN-7K, chloroplastic)
- LOC7463146 (kinesin-like protein KIN-7C, mitochondrial)
- LOC7463991 (kinesin-like protein KIN-7E)
- LOC7464002 (kinesin-like protein KIN-7D, mitochondrial)
- LOC7470020 (kinesin-like protein KIN-7D, mitochondrial)
- LOC7486757 (kinesin-like protein NACK1)
- LOC7488042 (kinesin-like protein KIN-7K, chloroplastic)
- LOC7488857 (kinesin-like protein KIN-7N)
- LOC7490672 (kinesin-like protein KIN-7G)
- LOC7496086 (kinesin-like protein KIN-7O)

Subgroup 10 (1):
LOC7487081

Subgroup 11 (4):
- LOC7454519 (kinesin-like protein KIN-10C)
- LOC7475403 (kinesin-like protein KIN-10A)
- LOC7487255 (kinesin-like protein KIN-10B)
- LOC7494740 (kinesin-like protein KIN-10A)

MapMan bin: Cytoskeleton organisation > microtubular network > Kinesin microtubule-based motor protein activities
Identifier: 20.1.3
Parent bin: Cytoskeleton organisation > microtubular network
Child terms with annotated genes: Cytoskeleton organisation > microtubular network > Kinesin microtubule-based motor protein activities > motor protein (Kinesin-1) (1); Cytoskeleton organisation > microtubular network > Kinesin microtubule-based motor protein activities > motor protein (Kinesin-12) (6); Cytoskeleton organisation > microtubular network > Kinesin microtubule-based motor protein activities > motor protein (Kinesin-13) (6); Cytoskeleton organisation > microtubular network > Kinesin microtubule-based motor protein activities > motor protein (Kinesin-14) (26); Cytoskeleton organisation > microtubular network > Kinesin microtubule-based motor protein activities > motor protein (Kinesin-U) (6); Cytoskeleton organisation > microtubular network > Kinesin microtubule-based motor protein activities > motor protein (Kinesin-4) (5); Cytoskeleton organisation > microtubular network > Kinesin microtubule-based motor protein activities > motor protein (Kinesin-5) (6); Cytoskeleton organisation > microtubular network > Kinesin microtubule-based motor protein activities > motor protein (Kinesin-6) (1); Cytoskeleton organisation > microtubular network > Kinesin microtubule-based motor protein activities > motor protein (Kinesin-7) (15); Cytoskeleton organisation > microtubular network > Kinesin microtubule-based motor protein activities > motor protein (Kinesin-8) (1); Cytoskeleton organisation > microtubular network > Kinesin microtubule-based motor protein activities > motor protein (Kinesin-10) (4)
